Organism: Croceicoccus naphthovorans. Proteins placed by automatic annotation (unreviewed entries).

Sub-pathway: GMP from XMP (L-Gln route)
Step 1 of 1: GMP synthase (glutamine-hydrolyzing) (EC 6.3.5.2). Genes: guaA (AB433_10995, A0A0G3XM96)
  XMP + L-glutamine + ATP + H2O = GMP + L-glutamate + AMP + diphosphate + 2 H(+) [RHEA:11680]

Pathway: GMP biosynthesis (purine metabolism) in Croceicoccus naphthovorans.
